Lipid metabolism > fatty acid biosynthesis > citrate shuttle > cytosolic NAD-dependent malate dehydrogenase
Acer truncatum, MapMan bin assignment (PLAZA 5.0)

Identifier: 5.1.1.3
Parent bin: Lipid metabolism > fatty acid biosynthesis > citrate shuttle

Genes assigned to this bin (2):
- Atru.chr4.2061
- Atru.chr5.206
